A KEGG organism pathway
Organism: Anoxybacillus flavithermus (Prokaryotes > Bacteria > Bacilli > Anoxybacillus)
Genes are placed on KEGG's reference pathway by orthology. The organism may not use every step.

## Reactions
3-Hydroxy-3-(4-methylpent-3-en-1-yl)glutaryl-CoA => 7-Methyl-3-oxo-6-octenoyl-CoA. 3-Hydroxy-3-(4-methylpent-3-en-1-yl)glutaryl-CoA <=> 7-Methyl-3-oxo-6-octenoyl-CoA + Acetate (R08090, EC 4.1.3.4). Catalysed by hydroxymethylglutaryl-CoA lyase: Aflv_0183.
7-Methyl-3-oxo-6-octenoyl-CoA => 5-Methylhex-4-enoyl-CoA. 7-Methyl-3-oxo-6-octenoyl-CoA + CoA <=> 5-Methylhex-4-enoyl-CoA + Acetyl-CoA (R08091, EC 2.3.1.16). Catalysed by acetyl-CoA acyltransferase: Aflv_1512, Aflv_2481.
5-Methyl-3-oxo-4-hexenoyl-CoA => 3-Methylcrotonyl-CoA. 5-Methyl-3-oxo-4-hexenoyl-CoA + CoA <=> 3-Methylcrotonyl-CoA + Acetyl-CoA (R08095, EC 2.3.1.16). Catalysed by acetyl-CoA acyltransferase: Aflv_1512, Aflv_2481.

The pathway described above: Pinene, camphor and geraniol degradation - Anoxybacillus flavithermus
KEGG pathway afl00907
Class: Metabolism > Metabolism of terpenoids and polyketides
